A KEGG organism pathway
Organism: Parvibaculum lavamentivorans (Prokaryotes > Bacteria > Alphaproteobacteria > Parvibaculum)
Derived from the reference map by orthology, which does not show that the pathway is active here.

[Interactions and regulation (reference wiring, genes placed by orthology)]
* Sulfate/Thiosulfate is linked to the complex of Plav_2073 [cysA] + Plav_2074 [cysW] + Plav_2075 [cysU] (relation type not given).
* Orthophosphate is linked to the complex of Plav_0397 [pstB] + Plav_0396 [pstA] + Plav_0395 [pstC] + Plav_0047 [pstS]/Plav_0394 [pstS] (relation type not given).
* Spermidine/Putrescine is linked to the complex of Plav_1548 [potA] + Plav_1550 [potB] + Plav_1549 [potC] + Plav_1551 [potD] (relation type not given).
* Fe3+ is linked to the complex of Plav_0178 [afuC] + Plav_0177 [afuB] + Plav_0179 [afuA] (relation type not given).
* Molybdate is linked to the complex of Plav_0835 [modC] + Plav_0836 [modB] + Plav_0837 [modA] (relation type not given).
* L-Amino acid is linked to the complex of Plav_2987 [aapP] + Plav_2986 [aapM] + Plav_2985 [aapQ] + Plav_2984 [aapJ] (relation type not given).
* Betaine/Choline/L-Proline is linked to Plav_1066 [proW] (relation type not given).
* L-Valine/L-Leucine/L-Isoleucine is linked to the complex of Plav_1976 [livF] + Plav_1975 [livG] + Plav_1974 [livM] + Plav_1973 [livH] + Plav_1972 [livK] (relation type not given).
* Phospholipid is linked to the complex of Plav_2513 [mlaF]/Plav_3484 [mlaF] + Plav_2512 [mlaE]/Plav_3483 [mlaE] + Plav_2398 [mlaC] + Plav_2514 [mlaD]/Plav_3296 [mlaD] (relation type not given).

[Genes]
* Plav_2077: sulfate ABC transporter, periplasmic sulfate-binding protein [K23163]
* Plav_2075: sulfate ABC transporter, inner membrane subunit CysT [K02046]
* Plav_2074: sulfate ABC transporter, inner membrane subunit CysW [K02047]
* Plav_2073: sulfate ABC transporter, ATPase subunit [K02045; EC 7.3.2.3]
* Plav_0837: molybdenum ABC transporter, periplasmic molybdate-binding protein [K02020]
* Plav_0836: molybdate ABC transporter, inner membrane subunit [K02018]
* Plav_0835: ABC transporter related [K02017; EC 7.3.2.5]
* Plav_0179: extracellular solute-binding protein family 1 [K02012]
* Plav_0177: binding-protein-dependent transport systems inner membrane component [K02011]
* Plav_0178: ABC transporter related [K02010; EC 7.2.2.7]
* Plav_1551: extracellular solute-binding protein family 1 [K11069]
* Plav_1549: Ornithine carbamoyltransferase [K11070]
* Plav_1550: binding-protein-dependent transport systems inner membrane component [K11071]
* Plav_1548: spermidine/putrescine ABC transporter ATPase subunit [K11072; EC 7.6.2.11]
* Plav_1066: Substrate-binding region of ABC-type glycine betaine transport system [K02001, K02002]
* Plav_2398: toluene tolerance family protein [K07323]
* Plav_2514: Mammalian cell entry related domain protein [K02067]
* Plav_3296: Mammalian cell entry related domain protein [K02067]
* Plav_2512: protein of unknown function DUF140 [K02066]
* Plav_3483: protein of unknown function DUF140 [K02066]
* Plav_2513: ABC transporter related [K02065]
* Plav_3484: ABC transporter related [K02065]
* Plav_0047: ABC-type phosphate transport system periplasmic component-like protein [K02040]
* Plav_0394: phosphate ABC transporter, periplasmic binding protein [K02040]
* Plav_0395: phosphate ABC transporter, inner membrane subunit PstC [K02037]
* Plav_0396: phosphate ABC transporter, inner membrane subunit PstA [K02038]
* Plav_0397: phosphate ABC transporter, ATPase subunit [K02036; EC 7.3.2.1]
* Plav_2984: extracellular solute-binding protein family 3 [K09969]
* Plav_2985: polar amino acid ABC transporter, inner membrane subunit [K09970]
* Plav_2986: polar amino acid ABC transporter, inner membrane subunit [K09971]
* Plav_2987: ABC transporter related [K09972; EC 7.4.2.1]
* Plav_1972: Extracellular ligand-binding receptor [K01999]
* Plav_1973: inner-membrane translocator [K01997]
* Plav_1974: inner-membrane translocator [K01998]
* Plav_1975: ABC transporter related [K01995]
* Plav_1976: ABC transporter related [K01996]
* Plav_0248: extracellular solute-binding protein family 5 [K13893]

This pathway is ABC transporters - Parvibaculum lavamentivorans.
KEGG pathway pla02010
Class: Environmental Information Processing > Membrane transport
